MapMan bin: External stimuli response > pathogen > effector-triggered immunity (ETI) network > RIN4-RPM1 immune signalling > protein kinase (RIPK) targeted to RIN4
Species: Oryza sativa Japonica Group
Database: MapMan bin assignment (MapMan store resource 541)
Identifier: 26.9.2.2.3
Parent bin: External stimuli response > pathogen > effector-triggered immunity (ETI) network > RIN4-RPM1 immune signalling

Genes assigned to this bin (1):
- LOC4331822 (serine/threonine-protein kinase RIPK)
